Virion - Ebolavirus, Lyssavirus and Morbillivirus - Limulus polyphemus (Atlantic horseshoe crab)
KEGG pathway lpol03265
Organism: Limulus polyphemus (Atlantic horseshoe crab) (Eukaryotes > Animals > other Arthropods > Chelicerates)
Derived from the reference map by orthology, which does not show that the pathway is active here.
Class: Genetic Information Processing > Information processing in viruses

Genes:
* 106457464: Niemann-Pick C1 protein-like [K12385]
* 106466934: Niemann-Pick C1 protein-like isoform X1 [K12385]
* 106468076: Niemann-Pick C1 protein-like isoform X1 [K12385]
* 106470242: Niemann-Pick C1 protein-like [K12385]
* 106471199: Niemann-Pick C1 protein-like [K12385]
* 106457286: fasciclin-2-like [K06491]
* 106466847: fasciclin-2-like [K06491]
* 106468705: fasciclin-2-like [K06491]
* 106458998: tumor necrosis factor receptor superfamily member 16-like isoform X1 [K02583]
* 106475476: tumor necrosis factor receptor superfamily member 16-like [K02583]
* 111088526: tumor necrosis factor receptor superfamily member 16-like [K02583]
